Oxidative phosphorylation in Natribacillus halophilus

Class: Energy metabolism. Proteins placed by automatic annotation (unreviewed entries).

Member: cytochrome-c oxidase (EC 7.1.1.9). Genes: SAMN04488123_10493 (A0A1G8MCC8)
  4 Fe(II)-[cytochrome c] + O2 + 8 H(+)(in) = 4 Fe(III)-[cytochrome c] + 2 H2O + 4 H(+)(out) [RHEA:11436]
Member: cytochrome-c oxidase (EC 7.1.1.9). Genes: SAMN04488123_11072 (A0A1G8Q2H9)
  4 Fe(II)-[cytochrome c] + O2 + 8 H(+)(in) = 4 Fe(III)-[cytochrome c] + 2 H2O + 4 H(+)(out) [RHEA:11436]
  2 a quinol + O2 = 2 a quinone + 2 H2O [RHEA:55376]
